Organism: Mycobacterium basiliense. Proteins placed by automatic annotation (unreviewed entries).

Other members. Genes: aftA (MB901379_04792, A0A447GLB8)

Pathway: cell wall polysaccharide biosynthesis (cell wall biogenesis) in Mycobacterium basiliense.
